Base excision repair - Natronosporangium hydrolyticum
KEGG pathway nhy03410
Organism: Natronosporangium hydrolyticum (Prokaryotes > Bacteria > Actinomycetota > Natronosporangium)
The steps and any description are KEGG's general ones. This genome's genes are matched to them by orthology.
Only part of this genome's gene assignments is listed here.
Class: Genetic Information Processing > Replication and repair

Base excision repair (BER) is the predominant DNA damage repair pathway for the processing of small base lesions, derived from oxidation and alkylation damages. BER is normally defined as DNA repair initiated by lesion-specific DNA glycosylases and completed by either of the two sub-pathways: short-patch BER where only one nucleotide is replaced and long-patch BER where 2-13 nucleotides are replaced. Each sub-pathway of BER relies on the formation of protein complexes that assemble at the site of the DNA lesion and facilitate repair in a coordinated fashion. This process of complex formation appears to provide an increase in specificity and efficiency to the BER pathway, thereby facilitating the maintenance of genome integrity by preventing the accumulation of highly toxic repair intermediates.

## Genes
  xth (JQS43_19535): exodeoxyribonuclease III [K01142; EC 3.1.11.2]
  JQS43_08220: deoxyribonuclease IV [K01151; EC 3.1.21.2]
  JQS43_25705: deoxyribonuclease IV [K01151; EC 3.1.21.2]
  JQS43_21565: DNA-3-methyladenine glycosylase I [K01246; EC 3.2.2.20]
  ligA (JQS43_19020): NAD-dependent DNA ligase LigA [K01972; EC 6.5.1.2]
  polA (JQS43_14945): DNA polymerase I [K02335; EC 2.7.7.7]
  JQS43_01335: A/G-specific adenine glycosylase [K03575; EC 3.2.2.31]
  JQS43_04575: uracil-DNA glycosylase [K03648; EC 3.2.2.27]
  JQS43_12660: DNA-3-methyladenine glycosylase [K03652; EC 3.2.2.21]
  JQS43_17840: Fpg/Nei family DNA glycosylase [K05522; EC 3.2.2.-, 4.2.99.18]
  JQS43_22760: Fpg/Nei family DNA glycosylase [K05522; EC 3.2.2.-, 4.2.99.18]
  JQS43_00825: Fpg/Nei family DNA glycosylase [K10563; EC 3.2.2.23, 4.2.99.18]
  JQS43_01475: Fpg/Nei family DNA glycosylase [K10563; EC 3.2.2.23, 4.2.99.18]
  mutM (JQS43_18470): bifunctional DNA-formamidopyrimidine glycosylase/DNA-(apurinic or apyrimidinic site) lyase [K10563; EC 3.2.2.23, 4.2.99.18]
  nth (JQS43_24195): endonuclease III [K10773; EC 3.2.2.-, 4.2.99.18]
  JQS43_20335: DNA-3-methyladenine glycosylase 2 family protein [K13529; EC 3.2.2.21]
  JQS43_17780: UdgX family uracil-DNA binding protein [K21929; EC 3.2.2.27]
  JQS43_21790: uracil-DNA glycosylase [K21929; EC 3.2.2.27]
